DTTP biosynthesis in Gracilibacillus thailandensis

Class: Pyrimidine metabolism. Proteins placed by automatic annotation (unreviewed entries).

Member: thymidylate synthase (EC 2.1.1.45). Genes: thyA (GH885_09560, A0A6N7R355)
  dUMP + (6R)-5,10-methylene-5,6,7,8-tetrahydrofolate = 7,8-dihydrofolate + dTMP [RHEA:12104]
